Organism: Trematosphaeria pertusa. Proteins placed by automatic annotation (unreviewed entries).

Sub-pathway: (S)-allantoin from urate
Step 1 of 3: factor independent urate hydroxylase (EC 1.7.3.3). Genes: BU26DRAFT_468904 (A0A6A6HUF3)
  urate + O2 + H2O = 5-hydroxyisourate + H2O2 [RHEA:21368]

Pathway: urate degradation (purine metabolism) in Trematosphaeria pertusa.
